A KEGG organism pathway
Organism: Staphylococcus muscae (Prokaryotes > Bacteria > Bacilli > Staphylococcus)
The steps and any description are KEGG's general ones. This genome's genes are matched to them by orthology.
Only part of this genome's gene assignments is listed here.

[Genes]
groL (C7J88_04420): chaperonin GroEL [K04077; EC 5.6.1.7]

The pathway described above: Integrated stress response (ISR) signaling pathway - Staphylococcus muscae
KEGG pathway smus04156
Class: Cellular Processes > Cell growth and death
